Glycolysis in Streptomyces agglomeratus

Class: Carbohydrate degradation. Proteins placed by automatic annotation (unreviewed entries).

Sub-pathway: D-glyceraldehyde 3-phosphate and glycerone phosphate from D-glucose
Step 2 of 4: glucose-6-phosphate isomerase (EC 5.3.1.9). Genes: pgi (AS594_26065, A0A1E5PD28)
  alpha-D-glucose 6-phosphate = beta-D-fructose 6-phosphate [RHEA:11816]
Step 3 of 4: diphosphate--fructose-6-phosphate 1-phosphotransferase (EC 2.7.1.90). Genes: pfp (AS594_25050, A0A1E5PCI5)
  beta-D-fructose 6-phosphate + diphosphate = beta-D-fructose 1,6-bisphosphate + phosphate + H(+) [RHEA:13613]
Step 3 of 4: 6-phosphofructokinase (EC 2.7.1.11). Genes: pfkA (AS594_11140, A0A1E5P5Z9), pfkA (AS594_30010, A0A1E5PF08)
  beta-D-fructose 6-phosphate + ATP = beta-D-fructose 1,6-bisphosphate + ADP + H(+) [RHEA:16109]
Step 4 of 4: fructose-bisphosphate aldolase (EC 4.1.2.13). Genes: AS594_16510 (A0A1E5P8L0)
  beta-D-fructose 1,6-bisphosphate = D-glyceraldehyde 3-phosphate + dihydroxyacetone phosphate [RHEA:14729]

Sub-pathway: D-glyceraldehyde 3-phosphate from glycerone phosphate
Step 1 of 1: triose-phosphate isomerase (EC 5.3.1.1). Genes: tpiA (AS594_26045, A0A1E5PD24)
  D-glyceraldehyde 3-phosphate = dihydroxyacetone phosphate [RHEA:18585]

Sub-pathway: pyruvate from D-glyceraldehyde 3-phosphate
Step 2 of 5: phosphoglycerate kinase (EC 2.7.2.3). Genes: pgk (AS594_26040, A0A1E5PD60)
  (2R)-3-phosphoglycerate + ATP = (2R)-3-phospho-glyceroyl phosphate + ADP [RHEA:14801]
Step 3 of 5: phosphoglycerate mutase (2,3-diphosphoglycerate-dependent) (EC 5.4.2.11); phosphoglycerate mutase (2,3-diphosphoglycerate-independent) (EC 5.4.2.12). Genes: gpmA (AS594_18985, A0A1E5P9R4)
  (2R)-2-phosphoglycerate = (2R)-3-phosphoglycerate [RHEA:15901]
Step 4 of 5: phosphopyruvate hydratase (EC 4.2.1.11). Genes: eno (AS594_20635, A0A1E5PAJ4)
  (2R)-2-phosphoglycerate = phosphoenolpyruvate + H2O [RHEA:10164]
Step 5 of 5: pyruvate kinase (EC 2.7.1.40). Genes: AS594_11155 (A0A1E5P664), AS594_25730 (A0A1E5PCW2)
  pyruvate + ATP = phosphoenolpyruvate + ADP + H(+) [RHEA:18157]
